A KEGG organism pathway
Organism: Staphylococcus ratti (Prokaryotes > Bacteria > Bacilli > Staphylococcus)
Derived from the reference map by orthology, which does not show that the pathway is active here.

Reaction sequence 1
Step 1: UMP <=> UDP. ATP + UMP <=> ADP + UDP (R00158, EC 2.7.4.22). Catalysed by uridylate kinase: pyrH (LN051_06975).
Step 2: UDP <=> UTP. ATP + UDP <=> ADP + UTP (R00156, EC 2.7.4.6). Catalysed by nucleoside-diphosphate kinase: ndk (LN051_06060).
Step 3: UTP => CTP. ATP + UTP + Ammonia <=> ADP + Orthophosphate + CTP (R00571, EC 6.3.4.2). Catalysed by CTP synthase: LN051_03150. Alternatively: ATP + UTP + L-Glutamine + H2O <=> ADP + Orthophosphate + CTP + L-Glutamate (R00573, EC 6.3.4.2). Catalysed by CTP synthase: LN051_03150.
Step 4: CTP <=> CDP. ATP + CDP <=> ADP + CTP (R00570, EC 2.7.4.6). Catalysed by nucleoside-diphosphate kinase: ndk.

Reaction sequence 2
Step 1: ADP => dADP. dADP + Thioredoxin disulfide + H2O <=> Thioredoxin + ADP (R02017, EC 1.17.4.1). Catalysed by ribonucleoside-diphosphate reductase alpha chain: nrdE (LN051_09355); ribonucleoside-diphosphate reductase beta chain: nrdF (LN051_09350).
Step 2: dADP => dATP. ATP + dADP <=> ADP + dATP (R01137, EC 2.7.4.6). Catalysed by nucleoside-diphosphate kinase: ndk.
Step 3: New starting compound: GDP => dGDP. dGDP + Thioredoxin disulfide + H2O <=> GDP + Thioredoxin (R02019, EC 1.17.4.1). Catalysed by ribonucleoside-diphosphate reductase alpha chain: nrdE; ribonucleoside-diphosphate reductase beta chain: nrdF.
Step 4: dGDP => dGTP. ATP + dGDP <=> ADP + dGTP (R01857, EC 2.7.4.6). Catalysed by nucleoside-diphosphate kinase: ndk.
Step 5: New starting compound: CDP => dCDP. dCDP + Thioredoxin disulfide + H2O <=> Thioredoxin + CDP (R02024, EC 1.17.4.1). Catalysed by ribonucleoside-diphosphate reductase alpha chain: nrdE; ribonucleoside-diphosphate reductase beta chain: nrdF.
Step 6: dCDP <=> dCTP. ATP + dCDP <=> ADP + dCTP (R02326, EC 2.7.4.6). Catalysed by nucleoside-diphosphate kinase: ndk.
Step 7: New starting compound: UDP => dUDP. dUDP + Thioredoxin disulfide + H2O <=> Thioredoxin + UDP (R02018, EC 1.17.4.1). Catalysed by ribonucleoside-diphosphate reductase alpha chain: nrdE; ribonucleoside-diphosphate reductase beta chain: nrdF.
Step 8: dUDP <=> dUTP. ATP + dUDP <=> ADP + dUTP (R02331, EC 2.7.4.6). Catalysed by nucleoside-diphosphate kinase: ndk.

Reaction sequence 3
Step 1: L-Glutamine => Carbamoyl phosphate. 2 ATP + L-Glutamine + HCO3- + H2O <=> 2 ADP + Orthophosphate + L-Glutamate + Carbamoyl phosphate (R00575, EC 6.3.5.5). Catalysed by carbamoyl-phosphate synthase large subunit: carB (LN051_07280); carbamoyl-phosphate synthase small subunit: LN051_07285.
Step 2: Carbamoyl phosphate => N-Carbamoyl-L-aspartate. Carbamoyl phosphate + L-Aspartate <=> Orthophosphate + N-Carbamoyl-L-aspartate (R01397, EC 2.1.3.2). Catalysed by aspartate carbamoyltransferase catalytic subunit: LN051_07295.
Step 3: N-Carbamoyl-L-aspartate <=> (S)-Dihydroorotate. (S)-Dihydroorotate + H2O <=> N-Carbamoyl-L-aspartate (R01993, EC 3.5.2.3). Catalysed by dihydroorotase: LN051_07290.
Step 4: (S)-Dihydroorotate <=> Orotate. (S)-Dihydroorotate + NAD+ <=> Orotate + H+ + NADH (R01869, EC 1.3.1.14). Catalysed by dihydroorotate dehydrogenase electron transfer subunit: LN051_07275; dihydroorotate dehydrogenase (NAD+) catalytic subunit: LN051_07270.
Step 5: Orotate + 5-Phospho-alpha-D-ribose 1-diphosphate <=> Orotidine 5'-phosphate. Orotidine 5'-phosphate + Diphosphate <=> Orotate + 5-Phospho-alpha-D-ribose 1-diphosphate (R01870, EC 2.4.2.10). Catalysed by orotate phosphoribosyltransferase: pyrE (LN051_07260).
Step 6: Orotidine 5'-phosphate => UMP. Orotidine 5'-phosphate <=> UMP + CO2 (R00965, EC 4.1.1.23). Catalysed by orotidine-5'-phosphate decarboxylase: pyrF (LN051_07265).

Reaction sequence 4 (genes listed for only part of it)
Step 1: UDP => dUDP. Reaction R02018 (nrdE, nrdF), as in step 7 of reaction sequence 2.
Step 2: dUDP <=> dUTP. Reaction R02331 (ndk), as in step 8 of reaction sequence 2.
Step 3: dUTP => dUMP. Reaction R02100. No gene is listed for this step.
Step 4: dUMP => dTMP. dUMP + 5,10-Methylenetetrahydrofolate <=> Dihydrofolate + dTMP (R02101, EC 2.1.1.45). Catalysed by thymidylate synthase: LN051_06215.
Step 5: dTMP => dTDP. ATP + dTMP <=> ADP + dTDP (R02094, EC 2.7.4.9). Catalysed by dTMP kinase: tmk (LN051_10655).
Step 6: dTDP <=> dTTP. ATP + dTDP <=> ADP + dTTP (R02093, EC 2.7.4.6). Catalysed by nucleoside-diphosphate kinase: ndk.

Further reactions
- Uracil => UMP. UMP + Diphosphate <=> Uracil + 5-Phospho-alpha-D-ribose 1-diphosphate (R00966, EC 2.4.2.9). Catalysed by uracil phosphoribosyltransferase: upp (LN051_03225); pyrimidine operon attenuation protein / uracil phosphoribosyltransferase: pyrR (LN051_07305).
- Uridine => UMP. ATP + Uridine <=> ADP + UMP (R00964, EC 2.7.1.48). Catalysed by uridine kinase: udk (LN051_05385).
- Uridine => UMP. UTP + Uridine <=> UDP + UMP (R00967). Catalysed by uridine kinase: udk.
- Uridine => UMP. GTP + Uridine <=> GDP + UMP (R00968, EC 2.7.1.48). Catalysed by uridine kinase: udk.
- Uridine => UMP. ITP + Uridine <=> IDP + UMP (R00970). Catalysed by uridine kinase: udk.
- Uridine <=> Uracil. Uridine + Orthophosphate <=> Uracil + alpha-D-Ribose 1-phosphate (R01876, EC 2.4.2.2). Catalysed by pyrimidine-nucleoside phosphorylase: LN051_03100.
- Uridine => UMP. dGTP + Uridine <=> dGDP + UMP (R01880). Catalysed by uridine kinase: udk.
- Uridine => UMP. dTTP + Uridine <=> dTDP + UMP (R02097). Catalysed by uridine kinase: udk.
- Uridine => UMP. dCTP + Uridine <=> dCDP + UMP (R02327). Catalysed by uridine kinase: udk.
- Uridine => UMP. dUTP + Uridine <=> dUDP + UMP (R02332). Catalysed by uridine kinase: udk.
- dUMP => dUDP. ATP + dUMP <=> ADP + dUDP (R02098, EC 2.7.4.9). Catalysed by dTMP kinase: tmk.
- Deoxyuridine => dUMP. ATP + Deoxyuridine <=> ADP + dUMP (R02099, EC 2.7.1.21). Catalysed by thymidine kinase: LN051_03190.
- Deoxyuridine <=> Uracil. Deoxyuridine + Orthophosphate <=> Uracil + 2-Deoxy-D-ribose 1-phosphate (R02484, EC 2.4.2.2). Catalysed by pyrimidine-nucleoside phosphorylase: LN051_03100.
- Thymidine => dTMP. ATP + Thymidine <=> ADP + dTMP (R01567, EC 2.7.1.21). Catalysed by thymidine kinase: LN051_03190.
- Thymidine <=> Thymine + 2-Deoxy-D-ribose 1-phosphate. Thymidine + Orthophosphate <=> Thymine + 2-Deoxy-D-ribose 1-phosphate (R01570, EC 2.4.2.2). Catalysed by pyrimidine-nucleoside phosphorylase: LN051_03100.
- UTP => dUTP. UTP + Formate <=> dUTP + CO2 + H2O (R11635, EC 1.1.98.6). Catalysed by ribonucleoside-triphosphate reductase (formate): nrdD (LN051_00295).
- Cytosine <=> Cytidine. Cytidine + Orthophosphate <=> Cytosine + alpha-D-Ribose 1-phosphate (R02296, EC 2.4.2.2). Catalysed by pyrimidine-nucleoside phosphorylase: LN051_03100.
- Cytidine => CMP. ATP + Cytidine <=> ADP + CMP (R00513, EC 2.7.1.48). Catalysed by uridine kinase: udk.
- Cytidine => CMP. UTP + Cytidine <=> UDP + CMP (R00516). Catalysed by uridine kinase: udk.
- CMP <=> CDP. ATP + CMP <=> ADP + CDP (R00512, EC 2.7.4.25). Catalysed by CMP/dCMP kinase: cmk (LN051_06020).
- dCMP => dUMP. dCMP + H2O <=> dUMP + Ammonia (R01663, EC 3.5.4.12). Catalysed by dCMP deaminase: LN051_05480.
- Deoxycytidine => dCMP. ATP + Deoxycytidine <=> ADP + dCMP (R01666, EC 2.7.1.74). Catalysed by deoxyadenosine/deoxycytidine kinase: LN051_10145.
- dCMP <=> dCDP. ATP + dCMP <=> ADP + dCDP (R01665, EC 2.7.4.25). Catalysed by CMP/dCMP kinase: cmk.
- 2'-Deoxy-5-hydroxymethylcytidine-5'-diphosphate => 2'-Deoxy-5-hydroxymethylcytidine-5'-triphosphate. 2'-Deoxy-5-hydroxymethylcytidine-5'-diphosphate + ATP <=> 2'-Deoxy-5-hydroxymethylcytidine-5'-triphosphate + ADP (R00139, EC 2.7.4.6). Catalysed by nucleoside-diphosphate kinase: ndk.
- Deoxycytidine => Deoxyuridine. Deoxycytidine + H2O <=> Deoxyuridine + Ammonia (R02485, EC 3.5.4.5). Catalysed by cytidine deaminase: cdd (LN051_05580).
- dCTP => dUTP. dCTP + H2O <=> dUTP + Ammonia (R02325, EC 3.5.4.13). Catalysed by dCTP deaminase: dcd (LN051_01505).
- Cytidine => CMP. GTP + Cytidine <=> GDP + CMP (R00517, EC 2.7.1.48). Catalysed by uridine kinase: udk.
- Cytidine => CMP. dATP + Cytidine <=> dADP + CMP (R01548). Catalysed by uridine kinase: udk.
- Cytidine => Uridine. Cytidine + H2O <=> Uridine + Ammonia (R01878, EC 3.5.4.5). Catalysed by cytidine deaminase: cdd.
- Cytidine => CMP. dGTP + Cytidine <=> dGDP + CMP (R02091). Catalysed by uridine kinase: udk.
- Cytidine => CMP. dCTP + Cytidine <=> dCDP + CMP (R02371). Catalysed by uridine kinase: udk.
- Cytidine => CMP. dUTP + Cytidine <=> dUDP + CMP (R02372). Catalysed by uridine kinase: udk.
- CTP => dCTP. CTP + Formate <=> dCTP + CO2 + H2O (R11636, EC 1.1.98.6). Catalysed by ribonucleoside-triphosphate reductase (formate): nrdD.
- 2',3'-Cyclic UMP => 3'-UMP. 2',3'-Cyclic UMP + H2O <=> 3'-UMP (R03538, EC 3.1.4.16). Catalysed by 2',3'-cyclic-nucleotide 2'-phosphodiesterase / 3'-nucleotidase: LN051_08155; 2',3'-cyclic-nucleotide 2'-phosphodiesterase: LN051_06800.
- 3'-UMP => Uridine. 3'-UMP + H2O <=> Uridine + Orthophosphate (R01877, EC 3.1.3.6). Catalysed by 2',3'-cyclic-nucleotide 2'-phosphodiesterase / 3'-nucleotidase: LN051_08155.
- 2',3'-Cyclic CMP => 3'-CMP. 2',3'-Cyclic CMP + H2O <=> 3'-CMP (R03929, EC 3.1.4.16). Catalysed by 2',3'-cyclic-nucleotide 2'-phosphodiesterase / 3'-nucleotidase: LN051_08155; 2',3'-cyclic-nucleotide 2'-phosphodiesterase: LN051_06800.
- 3'-CMP => Cytidine. 3'-CMP + H2O <=> Cytidine + Orthophosphate (R02370, EC 3.1.3.6). Catalysed by 2',3'-cyclic-nucleotide 2'-phosphodiesterase / 3'-nucleotidase: LN051_08155.

Name of this pathway: Pyrimidine metabolism - Staphylococcus ratti
KEGG pathway srai00240
Class: Metabolism > Nucleotide metabolism

Modules complete in this genome
- Pyrimidine ribonucleotide biosynthesis, UMP => UDP/UTP,CDP/CTP (M00052)
- Deoxyribonucleotide biosynthesis, ADP/GDP/CDP/UDP => dATP/dGTP/dCTP/dUTP (M00053)
